Pathway: Nitrogen metabolism - Paenibacillus albus
KEGG pathway palb00910
Organism: Paenibacillus albus (Prokaryotes > Bacteria > Bacilli > Paenibacillus)
Projected from a reference pathway through KEGG orthologs, so not all of it need apply to this organism.
Class: Metabolism > Energy metabolism

[Assimilatory nitrate reduction, nitrate => ammonia (module M00531, complete in this genome)]
1. Nitrate <=> Nitrite. Nitrite + Acceptor + H2O <=> Nitrate + Reduced acceptor (R00798, EC 1.7.99.-). Catalysed by assimilatory nitrate reductase catalytic subunit: EJC50_17220.
2. Nitrite => Ammonia. Ammonia + 2 H2O + 6 Oxidized ferredoxin <=> Nitrite + 6 Reduced ferredoxin + 6 H+ (R00790, EC 1.7.7.1). Catalysed by ferredoxin-nitrite reductase: EJC50_01410. Alternatively: Ammonia + 3 NAD+ + 2 H2O <=> Nitrite + 3 NADH + 3 H+ (R00787, EC 1.7.1.4). Catalysed by nitrite reductase [NAD(P)H] small subunit: nirD (EJC50_17240); nitrite reductase [NAD(P)H] large subunit: EJC50_17235. Alternatively: Ammonia + 3 NADP+ + 2 H2O <=> Nitrite + 3 NADPH + 3 H+ (R00789, EC 1.7.1.4). Catalysed by nitrite reductase [NAD(P)H] small subunit: nirD; nitrite reductase [NAD(P)H] large subunit: EJC50_17235.

[Further reactions]
Ammonia => L-Glutamine. ATP + L-Glutamate + Ammonia <=> ADP + Orthophosphate + L-Glutamine (R00253, EC 6.3.1.2). Catalysed by glutamine synthetase: glnA (EJC50_11280), EJC50_20205, glnA (EJC50_21575).
L-Glutamate <=> Ammonia. L-Glutamate + NAD+ + H2O <=> 2-Oxoglutarate + Ammonia + NADH + H+ (R00243, EC 1.4.1.2). Catalysed by glutamate dehydrogenase: EJC50_14290, EJC50_20820.
L-Glutamate <=> Ammonia. L-Glutamate + NADP+ + H2O <=> 2-Oxoglutarate + Ammonia + NADPH + H+ (R00248, EC 1.4.1.13, 1.4.1.4). Catalysed by glutamate dehydrogenase (NADP+): EJC50_25720; glutamate synthase (NADPH) large chain: EJC50_10325; glutamate synthase (NADPH) small chain: EJC50_21380.
L-Glutamine => L-Glutamate. 2 L-Glutamate + NADP+ <=> L-Glutamine + 2-Oxoglutarate + NADPH + H+ (R00114, EC 1.4.1.13). Catalysed by glutamate synthase (NADPH) large chain: EJC50_10325; glutamate synthase (NADPH) small chain: EJC50_21380.
CO2 => HCO3-. HCO3- + H+ <=> CO2 + H2O (R10092, EC 4.2.1.1). Catalysed by carbonic anhydrase: EJC50_21675.

[Other genes on the map]
EJC50_17225: NarK/NasA family nitrate transporter [K02575]

[Modules complete in this genome]
Assimilatory nitrate reduction, nitrate => ammonia (M00531)
